A KEGG organism pathway
Organism: Bifidobacterium pullorum subsp. gallinarum (Prokaryotes > Bacteria > Actinomycetota > Bifidobacterium)
Genes are placed on KEGG's reference pathway by orthology. The organism may not use every step.

Interactions and regulation (reference wiring, genes placed by orthology)
  Key: -> activation, -| inhibition, => induced expression, =| repressed expression, --- binding, -+- dissociation, ..> indirect effect, -/- lost interaction, ... state change.
  Vancomycin is linked to ESN35_05205 [vanSC] (relation type not given)
  ESN35_05205 [vanSC] -> ESN35_05200 [vanRC] (phosphorylation)

Genes
  ESN35_05205: HAMP domain-containing histidine kinase [K18350; EC 2.7.13.3]
  ESN35_05200: response regulator transcription factor [K18349]
  ESN35_01310: D-alanine--D-alanine ligase [K01921; EC 6.3.2.4]
  alr (ESN35_07910): alanine racemase [K01775; EC 5.1.1.1]
  ESN35_03025: UDP-N-acetylmuramoyl-tripeptide--D-alanyl-D-alanine ligase [K01929; EC 6.3.2.10]
  ESN35_03030: phospho-N-acetylmuramoyl-pentapeptide-transferase [K01000; EC 2.7.8.13]
  murG (ESN35_03045): undecaprenyldiphospho-muramoylpentapeptide beta-N-acetylglucosaminyltransferase [K02563; EC 2.4.1.227]

The pathway described above: Vancomycin resistance - Bifidobacterium pullorum subsp. gallinarum
KEGG pathway bgx01502
Class: Human Diseases > Drug resistance: antimicrobial
